L-threonine biosynthesis in Olleya namhaensis

Class: Amino-acid biosynthesis. Proteins placed by automatic annotation (unreviewed entries).

Sub-pathway: L-threonine from L-aspartate
Step 1 of 5: aspartate kinase (EC 2.7.2.4). Genes: SAMN05443431_102487 (A0A1I3LM61), SAMN05443431_10945 (A0A1I3S8Q5)
  L-aspartate + ATP = 4-phospho-L-aspartate + ADP [RHEA:23776]
Step 1 of 5: aspartate kinase (EC 2.7.2.4); homoserine dehydrogenase (EC 1.1.1.3). Genes: SAMN05443431_11429 (A0A1I3T7H5)
  L-aspartate + ATP = 4-phospho-L-aspartate + ADP [RHEA:23776]
  L-homoserine + NAD(+) = L-aspartate 4-semialdehyde + NADH + H(+) [RHEA:15757]
  L-homoserine + NADP(+) = L-aspartate 4-semialdehyde + NADPH + H(+) [RHEA:15761]
Step 2 of 5: aspartate-semialdehyde dehydrogenase (EC 1.2.1.11). Genes: asd (SAMN05443431_101356, A0A1I3JDC3)
  L-aspartate 4-semialdehyde + phosphate + NADP(+) = 4-phospho-L-aspartate + NADPH + H(+) [RHEA:24284]
Step 4 of 5: homoserine kinase (EC 2.7.1.39). Genes: thrB (SAMN05443431_11430, A0A1I3T6Q5)
  L-homoserine + ATP = O-phospho-L-homoserine + ADP + H(+) [RHEA:13985]
Step 5 of 5: threonine synthase (EC 4.2.3.1). Genes: SAMN05443431_11431 (A0A1I3T4F0)
  O-phospho-L-homoserine + H2O = L-threonine + phosphate [RHEA:10840]
